# RNA biosynthesis > organelle machinery > RNA polymerase activities > plastid-encoded RNA polymerase (PEP) complex > essential co-factor components > component PAP12/TAC7

Organism: Oryza sativa Japonica Group
Source: MapMan bin assignment (MapMan store resource 541)

Genes assigned to this bin (1):
- LOC4324255 (protein PLASTID TRANSCRIPTIONALLY ACTIVE 7)

Identifier: 15.6.1.2.2.12
Parent bin: RNA biosynthesis > organelle machinery > RNA polymerase activities > plastid-encoded RNA polymerase (PEP) complex > essential co-factor components
